alpha-Linolenic acid metabolism - Neodiprion virginianus
KEGG pathway nvg00592
Organism: Neodiprion virginianus (Eukaryotes > Animals > Insects > Hymenoptera)
Derived from the reference map by orthology, which does not show that the pathway is active here.
Only part of this genome's gene assignments is listed here.
Class: Metabolism > Lipid metabolism

Reactions
Phosphatidylcholine => (9Z,12Z,15Z)-Octadecatrienoic acid. Phosphatidylcholine + H2O <=> 1-Acyl-sn-glycero-3-phosphocholine + (9Z,12Z,15Z)-Octadecatrienoic acid (R07859, EC 3.1.1.4). Catalysed by secretory phospholipase A2: 124302351; calcium-independent phospholipase A2: 124304350.
